IMP biosynthesis via de novo pathway in Sulfuritortus calidifontis

Class: Purine metabolism. Proteins placed by automatic annotation (unreviewed entries).

Sub-pathway: IMP from 5-formamido-1-(5-phospho-D-ribosyl)imidazole-4-carboxamide
Step 1 of 1: IMP cyclohydrolase (EC 3.5.4.10); phosphoribosylaminoimidazolecarboxamide formyltransferase (EC 2.1.2.3). Genes: purH (EDC61_10223, A0A4R3K0J1)
  IMP + H2O = 5-formamido-1-(5-phospho-D-ribosyl)imidazole-4-carboxamide [RHEA:18445]
  (6R)-10-formyltetrahydrofolate + 5-amino-1-(5-phospho-beta-D-ribosyl)imidazole-4-carboxamide = 5-formamido-1-(5-phospho-D-ribosyl)imidazole-4-carboxamide + (6S)-5,6,7,8-tetrahydrofolate [RHEA:22192]

Sub-pathway: N(1)-(5-phospho-D-ribosyl)glycinamide from 5-phospho-alpha-D-ribose 1-diphosphate
Step 1 of 2: amidophosphoribosyltransferase (EC 2.4.2.14). Genes: purF (EDC61_10355, A0A4R3JWY6)
  5-phospho-beta-D-ribosylamine + L-glutamate + diphosphate = 5-phospho-alpha-D-ribose 1-diphosphate + L-glutamine + H2O [RHEA:14905]
Step 2 of 2: phosphoribosylamine--glycine ligase (EC 6.3.4.13). Genes: purD (EDC61_10222, A0A4R3JXT2)
  5-phospho-beta-D-ribosylamine + glycine + ATP = N(1)-(5-phospho-beta-D-ribosyl)glycinamide + ADP + phosphate + H(+) [RHEA:17453]

Sub-pathway: N(2)-formyl-N(1)-(5-phospho-D-ribosyl)glycinamide from N(1)-(5-phospho-D-ribosyl)glycinamide (10-formyl THF route)
Step 1 of 1: phosphoribosylglycinamide formyltransferase 1 (EC 2.1.2.2). Genes: purN (EDC61_10295, A0A4R3K0L8)
  N(1)-(5-phospho-beta-D-ribosyl)glycinamide + (6R)-10-formyltetrahydrofolate = N(2)-formyl-N(1)-(5-phospho-beta-D-ribosyl)glycinamide + (6S)-5,6,7,8-tetrahydrofolate + H(+) [RHEA:15053]

Sub-pathway: N(2)-formyl-N(1)-(5-phospho-D-ribosyl)glycinamide from N(1)-(5-phospho-D-ribosyl)glycinamide (formate route)
Step 1 of 1: phosphoribosylglycinamide formyltransferase 2 (EC 6.3.1.21). Genes: purT (EDC61_12138, A0A4R3JTY9)
  N(1)-(5-phospho-beta-D-ribosyl)glycinamide + formate + ATP = N(2)-formyl-N(1)-(5-phospho-beta-D-ribosyl)glycinamide + ADP + phosphate + H(+) [RHEA:24829]

Sub-pathway: 5-amino-1-(5-phospho-D-ribosyl)imidazole from N(2)-formyl-N(1)-(5-phospho-D-ribosyl)glycinamide
Step 1 of 2: phosphoribosylformylglycinamidine synthase (EC 6.3.5.3). Genes: purL (EDC61_1216, A0A4R3JQN6)
  N(2)-formyl-N(1)-(5-phospho-beta-D-ribosyl)glycinamide + L-glutamine + ATP + H2O = 2-formamido-N(1)-(5-O-phospho-beta-D-ribosyl)acetamidine + L-glutamate + ADP + phosphate + H(+) [RHEA:17129]
Step 2 of 2: phosphoribosylformylglycinamidine cyclo-ligase (EC 6.3.3.1). Genes: purM (EDC61_10294, A0A4R3JXZ5)
  2-formamido-N(1)-(5-O-phospho-beta-D-ribosyl)acetamidine + ATP = 5-amino-1-(5-phospho-beta-D-ribosyl)imidazole + ADP + phosphate + H(+) [RHEA:23032]

Sub-pathway: 5-amino-1-(5-phospho-D-ribosyl)imidazole-4-carboxylate from 5-amino-1-(5-phospho-D-ribosyl)imidazole (N5-CAIR route)
Step 1 of 2: 5-(carboxyamino)imidazole ribonucleotide synthase (EC 6.3.4.18). Genes: purK (EDC61_10297, A0A4R3JXU8)
  5-amino-1-(5-phospho-beta-D-ribosyl)imidazole + hydrogencarbonate + ATP = 5-carboxyamino-1-(5-phospho-D-ribosyl)imidazole + ADP + phosphate + 2 H(+) [RHEA:19317]
Step 2 of 2: 5-(carboxyamino)imidazole ribonucleotide mutase (EC 5.4.99.18). Genes: purE (EDC61_10298, A0A4R3K090)
  5-carboxyamino-1-(5-phospho-D-ribosyl)imidazole + H(+) = 5-amino-1-(5-phospho-D-ribosyl)imidazole-4-carboxylate [RHEA:13193]

Sub-pathway: 5-amino-1-(5-phospho-D-ribosyl)imidazole-4-carboxamide from 5-amino-1-(5-phospho-D-ribosyl)imidazole-4-carboxylate
Step 1 of 2: phosphoribosylaminoimidazolesuccinocarboxamide synthase (EC 6.3.2.6). Genes: purC (EDC61_10743, A0A4R3JVA8)
  5-amino-1-(5-phospho-D-ribosyl)imidazole-4-carboxylate + L-aspartate + ATP = (2S)-2-[5-amino-1-(5-phospho-beta-D-ribosyl)imidazole-4-carboxamido]succinate + ADP + phosphate + 2 H(+) [RHEA:22628]
Step 2 of 2: adenylosuccinate lyase (EC 4.3.2.2). Genes: EDC61_10595 (A0A4R3JYI6)
  (2S)-2-[5-amino-1-(5-phospho-beta-D-ribosyl)imidazole-4-carboxamido]succinate = 5-amino-1-(5-phospho-beta-D-ribosyl)imidazole-4-carboxamide + fumarate [RHEA:23920]
  N(6)-(1,2-dicarboxyethyl)-AMP = fumarate + AMP [RHEA:16853]

Sub-pathway: formate from 10-formyl-5,6,7,8-tetrahydrofolate
Step 1 of 1: formyltetrahydrofolate deformylase (EC 3.5.1.10). Genes: purU (EDC61_104181, A0A4R3JZ56)
  (6R)-10-formyltetrahydrofolate + H2O = (6S)-5,6,7,8-tetrahydrofolate + formate + H(+) [RHEA:19833]
